Nitrate reduction (assimilation) in Globisporangium ultimum DAOM BR144

Class: Nitrogen metabolism. Proteins placed by automatic annotation (unreviewed entries).

Other members. Genes: PYU1_G000378 (K3W5Y7)
